(R)-pantothenate biosynthesis in Pseudoclavibacter chungangensis

Class: Cofactor biosynthesis. Proteins placed by automatic annotation (unreviewed entries).

Sub-pathway: (R)-pantoate from 3-methyl-2-oxobutanoate
Step 1 of 2: 3-methyl-2-oxobutanoate hydroxymethyltransferase (EC 2.1.2.11). Genes: panB (F8O01_11085, A0A7J5BQD6)
  (6R)-5,10-methylene-5,6,7,8-tetrahydrofolate + 3-methyl-2-oxobutanoate + H2O = 2-dehydropantoate + (6S)-5,6,7,8-tetrahydrofolate [RHEA:11824]
Step 2 of 2: 2-dehydropantoate 2-reductase (EC 1.1.1.169). Genes: F8O01_08620 (A0A7J5BSL2)
  (R)-pantoate + NADP(+) = 2-dehydropantoate + NADPH + H(+) [RHEA:16233]

Sub-pathway: (R)-pantothenate from (R)-pantoate and beta-alanine
Step 1 of 1: pantoate--beta-alanine ligase (AMP-forming) (EC 6.3.2.1). Genes: panC (F8O01_15005, A0A7J5BNF6)
  (R)-pantoate + beta-alanine + ATP = (R)-pantothenate + AMP + diphosphate + H(+) [RHEA:10912]
